Cofactor and Prosthetic Group Biosynthesis in Nonomuraea maritima CGMCC 4 5681
Subsystem of EMBL GEMs Nonomuraea maritima CGMCC 4 5681, a genome-scale metabolic model of Nonomuraea maritima CGMCC 4 5681. It holds 129 reactions and 128 genes.
The model file names no subsystems; reactions are grouped by the subsystem or pathway that their identifiers have in BiGG, VMH, KEGG or MetaCyc, so a group may be only a fragment of its pathway.

- Chorismate + L-Glutamine -> 4-amino-4-deoxychorismate + L-Glutamate in the cytosol. 4-amino-4-deoxychorismate synthase (EC 2.6.1.85), encoded by WP_090761796.1 and WP_090770102.1.
- 4-amino-4-deoxychorismate -> 4-Aminobenzoate + H+ + Pyruvate in the cytosol. 4-aminobenzoate synthase (EC 4.1.3.38), encoded by WP_090762231.1.
- 4-Aminobenzoate + 6-hydroxymethyl-dihydropterin pyrophosphate -> Dihydropteroate + Diphosphate in the cytosol. Dihydropteroate synthase (EC 2.5.1.15), encoded by WP_090766575.1 or WP_090766705.1.
- ATP + Dihydropteroate + L-Glutamate -> ADP + 7,8-Dihydrofolate + H+ + Phosphate in the cytosol. Dihydrofolate synthase (EC 6.3.2.17), encoded by WP_090773480.1.
- 7,8-Dihydrofolate + H+ + NADPH <-> NADP+ + 5,6,7,8-Tetrahydrofolate in the cytosol. Dihydrofolate reductase (EC 1.5.1.3), encoded by WP_090770214.1.
- Glyceraldehyde 3-phosphate + H+ + Pyruvate -> CO2 + 1-deoxy-D-xylulose 5-phosphate in the cytosol. 1-deoxy-D-xylulose 5-phosphate synthase (EC 2.2.1.7), encoded by WP_090768294.1.
- 1-deoxy-D-xylulose 5-phosphate + H+ + NADPH -> 2-C-methyl-D-erythritol 4-phosphate + NADP+ in the cytosol. 1-deoxy-D-xylulose reductoisomerase (EC 1.1.1.267), encoded by WP_090759400.1.
- 2-C-methyl-D-erythritol 4-phosphate + CTP + H+ -> 4-(cytidine 5'-diphospho)-2-C-methyl-D-erythritol + Diphosphate in the cytosol. 2-C-methyl-D-erythritol 4-phosphate cytidylyltransferase (EC 2.7.7.60), encoded by WP_090763503.1.
- 4-(cytidine 5'-diphospho)-2-C-methyl-D-erythritol + ATP -> 2-phospho-4-(cytidine 5'-diphospho)-2-C-methyl-D-erythritol + ADP + H+ in the cytosol. 4-(cytidine 5'-diphospho)-2-C-methyl-D-erythritol kinase (EC 2.7.1.148), encoded by WP_090759688.1.
- 2-phospho-4-(cytidine 5'-diphospho)-2-C-methyl-D-erythritol -> 2-C-methyl-D-erythritol 2,4-cyclodiphosphate + CMP in the cytosol. 2-C-methyl-D-erythritol 2,4-cyclodiphosphate synthase (EC 4.6.1.12), encoded by WP_090768578.1.
- 2-C-methyl-D-erythritol 2,4-cyclodiphosphate + NADH -> 1-hydroxy-2-methyl-2-(E)-butenyl 4-diphosphate + H2O + NAD+ in the cytosol. 2C-methyl-D-erythritol 2,4 cyclodiphosphate dehydratase, encoded by WP_090759402.1.
- H+ + 1-hydroxy-2-methyl-2-(E)-butenyl 4-diphosphate + NADH -> Dimethylallyl diphosphate + H2O + NAD+ in the cytosol. 1-hydroxy-2-methyl-2-(E)-butenyl 4-diphosphate reductase (dmpp) (EC 1.17.1.2), encoded by WP_090759886.1 or WP_090769178.1.
- Dimethylallyl diphosphate + Isopentenyl diphosphate -> Geranyl diphosphate + Diphosphate in the cytosol. Dimethylallyltranstransferase (EC 2.5.1.1), encoded by WP_090762297.1 or WP_090766411.1 or WP_090771885.1.
- Geranyl diphosphate + Isopentenyl diphosphate -> Farnesyl diphosphate + Diphosphate in the cytosol. Geranyltranstransferase (EC 2.5.1.10), encoded by WP_090759833.1 or WP_090764120.1 or WP_090766411.1 or WP_090771885.1.
- Farnesyl diphosphate + 5 Isopentenyl diphosphate -> All-trans-Octaprenyl diphosphate + 5 Diphosphate in the cytosol. Octaprenyl pyrophosphate synthase (EC 2.5.1.90), encoded by WP_090766411.1.
- 1,4-Dihydroxy-2-naphthoate + All-trans-Octaprenyl diphosphate -> 2-Demethylmenaquinone 8 + CO2 + H+ + Diphosphate in the cytosol. 1,4-dihydroxy-2-naphthoate octaprenyltransferase, encoded by WP_090759285.1.
- 2-Demethylmenaquinone 8 + S-Adenosyl-L-methionine -> S-Adenosyl-L-homocysteine + H+ + Menaquinone 8 in the cytosol. S-adenosylmethione:2-demethylmenaquinone methyltransferase, encoded by WP_090764002.1.
- Farnesyl diphosphate + 8 Isopentenyl diphosphate -> 8 Diphosphate + Undecaprenyl diphosphate in the cytosol. Undecaprenyl diphosphate synthase (EC 2.5.1, 2.5.1.31, 2.5.1.), encoded by WP_090770958.1.
- Isopentenyl diphosphate <-> Dimethylallyl diphosphate in the cytosol. Isopentenyl-diphosphate D-isomerase (EC 5.3.3.2), encoded by WP_090771074.1.
- H+ + 1-hydroxy-2-methyl-2-(E)-butenyl 4-diphosphate + NADH -> H2O + Isopentenyl diphosphate + NAD+ in the cytosol. 1-hydroxy-2-methyl-2-(E)-butenyl 4-diphosphate reductase (ipdp) (EC 1.17.1.2), encoded by WP_090759886.1 or WP_090769178.1.
- 1-deoxy-D-xylulose 5-phosphate + NAD+ + O-Phospho-4-hydroxy-L-threonine -> CO2 + H+ + 2 H2O + NADH + Pyridoxine 5'-phosphate + Phosphate in the cytosol. Pyridoxine 5'-phosphate synthase, no gene assigned.
- O2 + Pyridoxine 5'-phosphate -> Hydrogen peroxide + Pyridoxal 5'-phosphate in the cytosol. Pyridoxine 5'-phosphate oxidase (EC 1.4.3.5), encoded by WP_090768805.1.
- D-Alanine + Pyridoxal 5'-phosphate -> Pyridoxamine 5'-phosphate + Pyruvate in the cytosol. D-alanine transaminase, no gene assigned.
- H2O + Pyridoxamine 5'-phosphate -> Phosphate + Pyridoxamine in the cytosol. Hypothetical enyme (EC 3.1.3.74), encoded by WP_090761527.1.
- H2O + O2 + Pyridoxamine 5'-phosphate -> Hydrogen peroxide + Ammonium + Pyridoxal 5'-phosphate in the cytosol. Pyridoxamine 5'-phosphate oxidase (EC 1.4.3.5), encoded by WP_090768805.1.
- H2O + Pyridoxal 5'-phosphate -> Phosphate + Pyridoxal in the cytosol. Pyridoxal 5-phosphate phosphatase (EC 3.1.3.74), encoded by WP_090761527.1 or WP_090770045.1.
- ATP + Pyridoxal -> ADP + H+ + Pyridoxal 5'-phosphate in the cytosol. Pyridoxal kinase (EC 2.7.1.35), no gene assigned.
- H2O + Pyridoxine 5'-phosphate -> Phosphate + Pyridoxine in the cytosol. Pyridoxine 5-phosphate phosphatase (EC 3.1.3.74), encoded by WP_090761527.1.
- ATP + L-Cysteine + 1-deoxy-D-xylulose 5-phosphate + L-Tyrosine -> 4-Methyl-5-(2-phosphoethyl)-thiazole + L-Alanine + AMP + CO2 + H+ + H2O + Diphosphate + 4-Hydroxy-benzyl alcohol in the cytosol. Thiazole phosphate synthesis, encoded by WP_090771873.1 or WP_090771877.1.
- 2-Methyl-4-amino-5-hydroxymethylpyrimidine diphosphate + 4-Methyl-5-(2-phosphoethyl)-thiazole + H+ -> Diphosphate + Thiamin monophosphate in the cytosol. Thiamine-phosphate diphosphorylase (EC 2.5.1.3), encoded by WP_090760420.1 or WP_090771883.1.
- ATP + Thiamin monophosphate -> ADP + Thiamine diphosphate in the cytosol. Thiamine-phosphate kinase (EC 2.7.4.16), encoded by WP_090760815.1.
- 2-Oxoglutarate + H+ + Thiamine diphosphate -> CO2 + Succinate semialdehyde-thiamin diphosphate anion in the cytosol. 2-oxoglutarate decarboxylase (EC 4.1.1.71), encoded by WP_090771523.1.
- Isochorismate + Succinate semialdehyde-thiamin diphosphate anion -> 2-Succinyl-6-hydroxy-2,4-cyclohexadiene-1-carboxylate + Pyruvate + Thiamine diphosphate in the cytosol. 2-succinyl-6-hydroxy-2,4-cyclohexadiene 1-carboxylate synthase, encoded by WP_090771523.1.
- 2-Succinyl-6-hydroxy-2,4-cyclohexadiene-1-carboxylate -> H2O + O-Succinylbenzoate in the cytosol. O-succinylbenzoate-CoA synthase (EC 4.2.1.113), encoded by WP_090771616.1 or WP_090774021.1.
- ATP + CoA + O-Succinylbenzoate -> AMP + Diphosphate + O-Succinylbenzoyl-CoA in the cytosol. O-succinylbenzoate-CoA ligase (EC 6.2.1.26), encoded by WP_090758744.1 or WP_090771521.1.
- O-Succinylbenzoyl-CoA -> CoA + 1,4-Dihydroxy-2-naphthoate in the cytosol. Naphthoate synthase (EC 4.1.3.36), encoded by WP_090772511.1.
- 2 H2O + Thiamine diphosphate -> H+ + 2 Phosphate + Thiamin in the cytosol. Acidphosphatase (EC 3.1.3.2), encoded by WP_090763669.1.
- ATP + Thiamin -> ADP + H+ + Thiamin monophosphate in the cytosol. Thiamine kinase (EC 2.7.1.89), encoded by WP_090762571.1 or WP_090769219.1.
- ATP + L-Cysteine + L-Glutamate -> ADP + Gamma-L-Glutamyl-L-cysteine + H+ + Phosphate in the cytosol. Gamma-glutamylcysteine synthetase (EC 6.3.2.2), encoded by WP_090758580.1.
- ATP + Gamma-L-Glutamyl-L-cysteine + Glycine -> ADP + Reduced glutathione + H+ + Phosphate in the cytosol. Glutathione synthetase (EC 6.3.2.3), no gene assigned.
- Formaldehyde + Reduced glutathione <-> Hydroxymethylglutathione in the cytosol. Formaldehyde glutathione ligase (spontaneous) (EC 4.4.1.22), spontaneous (no gene).
- Hydroxymethylglutathione + NAD+ <-> S-Formylglutathione + H+ + NADH in the cytosol. Formaldehyde dehydrogenase (EC 1.1.1, 1.1.1.284), encoded by WP_090772777.1.
- S-Formylglutathione + H2O -> Formate + Reduced glutathione + H+ in the cytosol. S-Formylglutathione hydralase (EC 3.1.2.12), no gene assigned.
- Oxidized glutathione + H+ + NADPH <-> 2 Reduced glutathione + NADP+ in the cytosol. Glutathione oxidoreductase (EC 1.8.1.7), no gene assigned.
- ATP + L-Glutamate + TRNA (Glu) -> AMP + L-Glutamyl-tRNA(Glu) + Diphosphate in the cytosol. Glutamyl-tRNA synthetase (EC 6.1.1.24), encoded by WP_090760458.1.
- L-Glutamyl-tRNA(Glu) + H+ + NADPH -> L-Glutamate 1-semialdehyde + NADP+ + TRNA (Glu) in the cytosol. Glutamyl-tRNA reductase (EC 1.2.1.70), encoded by WP_090771242.1.
- L-Glutamate 1-semialdehyde <-> 5-Amino-4-oxopentanoate in the cytosol. Glutamate-1-semialdehyde aminotransferase (EC 5.4.3.8), encoded by WP_090760759.1 or WP_090771231.1 or WP_090772290.1.
- 2 5-Amino-4-oxopentanoate -> H+ + 2 H2O + Porphobilinogen in the cytosol. Porphobilinogen synthase (EC 4.2.1.24), encoded by WP_090771236.1.
- H2O + 4 Porphobilinogen -> Hydroxymethylbilane + 4 Ammonium in the cytosol. Hydroxymethylbilane synthase (EC 4.3.1.8), encoded by WP_090771240.1.
- Hydroxymethylbilane -> H2O + Uroporphyrinogen III in the cytosol. Uroporphyrinogen-III synthase (EC 4.2.1.75), encoded by WP_090765568.1 or WP_090771238.1.
- 2 S-Adenosyl-L-methionine + Uroporphyrinogen III -> 2 S-Adenosyl-L-homocysteine + Dihydrosirohydrochlorin + H+ in the cytosol. Uroporphyrinogen methyltransferase (EC 2.1.1.107), encoded by WP_090773133.1.
- Dihydrosirohydrochlorin + NAD+ -> H+ + NADH + Sirohydrochlorin in the cytosol. Sirohydrochlorin dehydrogenase (NAD) (EC 1.3.1.76), encoded by WP_090773133.1.
- Fe2+ + Sirohydrochlorin -> 3 H+ + Siroheme in the cytosol. Sirohydrochlorin ferrochelatase (EC 4.99.1.4), encoded by WP_090773133.1.
- Dihydrosirohydrochlorin + NAD+ -> H+ + NADH + Sirohydrochlorin 2 in the cytosol. SHCHD3, encoded by WP_090773133.1.
- 4 H+ + Uroporphyrinogen III -> 4 CO2 + Coproporphyrinogen III in the cytosol. Uroporphyrinogen decarboxylase (uroporphyrinogen III) (EC 4.1.1.37), encoded by WP_090768238.1.
- Coproporphyrinogen III + 2 H+ + O2 -> 2 CO2 + 2 H2O + Protoporphyrinogen IX in the cytosol. Coproporphyrinogen oxidase (O2 required) (EC 1.3.3.3), encoded by WP_090759077.1.
- 1.5 O2 + Protoporphyrinogen IX -> 3 H2O + Protoporphyrin in the cytosol. Protoporphyrinogen oxidase (aerobic) (EC 1.3.3.4), encoded by WP_090768231.1.
- Fe2+ + Protoporphyrin -> 2 H+ + Protoheme in the cytosol. Ferrochelatase (EC 4.99.1.1), encoded by WP_090767628.1.
- L-Glutamate + 2-Oxo-3-hydroxy-4-phosphobutanoate <-> 2-Oxoglutarate + O-Phospho-4-hydroxy-L-threonine in the cytosol. O-Phospho-4-hydroxy-L-threonine:2-oxoglutarate aminotransferase (EC 2.6.1.52), encoded by WP_090768467.1.
- H2O + O-Phospho-4-hydroxy-L-threonine -> 4-Hydroxy-L-threonine + Phosphate in the cytosol. 4-Hydroxy-L-threonine synthase (EC 4.2.3.1), encoded by WP_090762654.1.
- 2-Demethylmenaquinol 8 + S-Adenosyl-L-methionine -> S-Adenosyl-L-homocysteine + H+ + Menaquinol 8 in the cytosol. S-adenosylmethione:2-demthylmenaquinole methyltransferase (menaquinone 8) (EC 2.1.1.163), encoded by WP_090764002.1 or WP_090764568.1.
- 5-amino-1-(5-phospho-D-ribosyl)imidazole + H2O -> 4-Amino-2-methyl-5-phosphomethylpyrimidine + 2 Formate + 4 H+ in the cytosol. 4-amino-2-methyl-5-phosphomethylpyrimidine synthetase, encoded by WP_090762475.1.
- 4-Amino-2-methyl-5-phosphomethylpyrimidine + ATP -> 2-Methyl-4-amino-5-hydroxymethylpyrimidine diphosphate + ADP in the cytosol. Phosphomethylpyrimidine kinase (EC 2.7.4.7), encoded by WP_090760420.1.
- 5-amino-1-(5-phospho-D-ribosyl)imidazole + H2O + NAD+ -> 4-Amino-2-methyl-5-phosphomethylpyrimidine + 2 Formate + 3 H+ + NADH in the cytosol. 4-amino-2-methyl-5-phosphomethylpyrimidine synthetase, encoded by WP_090762475.1.
- L-Aspartate + H+ -> Beta-Alanine + CO2 in the cytosol. Aspartate 1-decarboxylase (EC 4.1.1.15), encoded by WP_090773408.1.
- Beta-Alanine + ATP + (R)-Pantoate -> AMP + H+ + (R)-Pantothenate + Diphosphate in the cytosol. Pantothenate synthase (EC 6.3.2.1), encoded by WP_090766542.1.
- ATP + (R)-Pantothenate -> D-4'-Phosphopantothenate + ADP + H+ in the cytosol. Pantothenate kinase (EC 2.7.1.33), encoded by WP_090766537.1 or WP_090769761.1.
- D-4'-Phosphopantothenate + CTP + L-Cysteine -> N-((R)-4-Phosphopantothenoyl)-L-cysteine + CMP + H+ + Diphosphate in the cytosol. Phosphopantothenate-cysteine ligase (EC 6.3.2.5), encoded by WP_090770229.1 or WP_090771928.1.
- N-((R)-4-Phosphopantothenoyl)-L-cysteine + H+ -> CO2 + Pantetheine 4'-phosphate in the cytosol. Phosphopantothenoylcysteine decarboxylase (EC 4.1.1.36), encoded by WP_090770229.1 or WP_090771928.1.
- ATP + H+ + Pantetheine 4'-phosphate -> Dephospho-CoA + Diphosphate in the cytosol. Pantetheine-phosphate adenylyltransferase (EC 2.7.7.3), encoded by WP_090760414.1.
- ATP + Dephospho-CoA -> ADP + CoA + H+ in the cytosol. Dephospho-CoA kinase (EC 2.7.1.24), encoded by WP_090769183.1.
- L-Aspartate + Fumarate -> H+ + Iminoaspartate + Succinate in the cytosol. L-aspartate oxidase (EC 1.5.99), encoded by WP_090766539.1.
- Dihydroxyacetone phosphate + Iminoaspartate -> 2 H2O + Phosphate + Quinolinate in the cytosol. Quinolinate synthase (EC 2.5.1.72), encoded by WP_090758256.1.
- 2 H+ + 5-Phospho-alpha-D-ribose 1-diphosphate + Quinolinate -> CO2 + Nicotinate D-ribonucleotide + Diphosphate in the cytosol. Nicotinate-nucleotide diphosphorylase (carboxylating) (EC 2.4.2.19), no gene assigned.
- ATP + Cobinamide + H+ <-> Adenosyl cobinamide + Inorganic triphosphate in the cytosol. Cobinamide adenyltransferase (EC 2.5.1.17), encoded by WP_090760017.1.
- ATP + Cob(I)alamin + H+ <-> Adenosylcobalamin + Inorganic triphosphate in the cytosol. Cob(I)alamin adenosyltransferase (EC 2.5.1.17), encoded by WP_090760017.1.
- ATP + Cobinamide + H2O -> Adenosyl cobinamide + Phosphate + Diphosphate in the cytosol. Cobinamide adenyltransferase, no gene assigned.
- ATP + Cob(I)alamin + H2O -> Adenosylcobalamin + Phosphate + Diphosphate in the cytosol. Cob(I)alamin adenosyltransferase (EC 2.5.1.17), no gene assigned.
- GTP + H2O -> Cyclic pyranopterin monophosphate + Diphosphate in the cytosol. Cyclic pyranopterin monophosphate synthase (EC 4.1.99.18), encoded by WP_090765196.1 and WP_090774105.1.
- Cyclic pyranopterin monophosphate + Cu2+ + 2 MoaD Protein with thiocarboxylate -> 5 H+ + 2 MoaD Protein with carboxylate + Molybdopterin in the cytosol. Molybdopterin synthase, no gene assigned.
- ATP + H+ + MoaD Protein with carboxylate -> MoaD Protein with bound AMP + Diphosphate in the cytosol. Molybdopterin synthase sulfurylase, no gene assigned.
- IscS with bound sulfur + MoaD Protein with bound AMP + NADH -> AMP + IscS sulfur acceptor protein + MoaD Protein with thiocarboxylate + NAD+ in the cytosol. MoaD sulfuration (nadh, assumed), no gene assigned.
- L-Cysteine + IscS sulfur acceptor protein -> L-Alanine + IscS with bound sulfur in the cytosol. ISC Cysteine desulfuration, encoded by WP_090758252.1 or WP_090760833.1.
- ATP + H+ + Molybdopterin -> Adenylated molybdopterin + Diphosphate in the cytosol. Molybdopterin adenylyltransferase (EC 2.7.7.75), encoded by WP_090774119.1.
- Molybdenum cofactor + Adenylated molybdopterin -> AMP + Bis-molybdenum cofactor + Cu2+ in the cytosol. Bis-molybdenum cofactor synthase, encoded by WP_090774106.1.
- Bis-molybdenum cofactor + GTP + H+ -> Bis-molybdopterin mono-guanine dinucleotide + Diphosphate in the cytosol. Bis-molybdopterin guanine dinucleotide synthase (single GDP), encoded by WP_090773983.1.
- Bis-molybdopterin mono-guanine dinucleotide + GTP + H+ -> Bis-molybdopterin guanine dinucleotide + Diphosphate in the cytosol. Bis-molybdopterin guanine dinucleotide synthase, encoded by WP_090773983.1.
- 2 H+ + Molybdate + Adenylated molybdopterin -> AMP + Cu2+ + H2O + Molybdenum cofactor in the cytosol. Molybdenum cofactor synthase, encoded by WP_090774106.1.
- D-Ribulose 5-phosphate -> 3,4-dihydroxy-2-butanone 4-phosphate + Formate + H+ in the cytosol. 3,4-Dihydroxy-2-butanone-4-phosphate synthase (EC 4.1.99.12), no gene assigned.
- 4-(1-D-Ribitylamino)-5-aminouracil + 3,4-dihydroxy-2-butanone 4-phosphate -> 6,7-Dimethyl-8-(1-D-ribityl)lumazine + 2 H2O + Phosphate in the cytosol. Riboflavin synthase (EC 2.5.1.78), encoded by WP_090771948.1 and WP_090771954.1.
- 2 6,7-Dimethyl-8-(1-D-ribityl)lumazine -> 4-(1-D-Ribitylamino)-5-aminouracil + Riboflavin in the cytosol. Riboflavin synthase (EC 2.5.1.9), encoded by WP_090771948.1 and WP_090771954.1.
- ATP + Riboflavin -> ADP + FMN + H+ in the cytosol. Riboflavin kinase (EC 2.7.1.26), encoded by WP_090759299.1 or WP_090773177.1.
- ATP + FMN + H+ -> FAD + Diphosphate in the cytosol. FMN adenylyltransferase (EC 2.7.7.2), encoded by WP_090759299.1.
- FMN + H+ + NADH -> Reduced FMN + NAD+ in the cytosol. FMN reductase (EC 1.5.1.42), encoded by WP_090761820.1 or WP_090765597.1 or WP_090773822.1 or WP_090774077.1.
- FMN + H+ + NADPH -> Reduced FMN + NADP+ in the cytosol. FMN reductase (EC 1.5.1.39), encoded by WP_090761820.1 or WP_090765597.1 or WP_090773822.1.
- ATP + 1-deoxy-D-xylulose -> ADP + 1-deoxy-D-xylulose 5-phosphate + H+ in the cytosol. 1-Deoxy-D-xylulose kinase (EC 2.7.1), encoded by WP_090773587.1.
- D-Erythrose 4-phosphate + H2O + NAD+ <-> 4-Phospho-D-erythronate + 2 H+ + NADH in the cytosol. Erythrose 4-phosphate dehydrogenase (EC 1.2.1.72), no gene assigned.
- 4-Phospho-D-erythronate + NAD+ <-> H+ + NADH + 2-Oxo-3-hydroxy-4-phosphobutanoate in the cytosol. Erythronate 4-phosphate (4per) dehydrogenase (EC 1.1.1.290), no gene assigned.
- FAD + H+ + NADH -> FADH2 + NAD+ in the cytosol. FAD reductase (EC 1.5.1.45), encoded by WP_090759570.1.
- ATP + GDP -> AMP + H+ + Guanosine 3',5'-bis(diphosphate) in the cytosol. GDP diphosphokinase (EC 2.7.6.5), encoded by WP_090760316.1.
- H2O + Guanosine 3',5'-bis(diphosphate) -> GDP + Diphosphate in the cytosol. Guanosine-3',5'-bis(diphosphate) 3'-diphosphatase (EC 3.1.7.2), encoded by WP_090759737.1 or WP_090760316.1.
- GTP + H2O -> 2-Amino-4-hydroxy-6-(erythro-1,2,3-trihydroxypropyl)dihydropteridine triphosphate + Formate + H+ in the cytosol. GTP cyclohydrolase I (EC 3.5.4.16), encoded by WP_090766578.1.
- 2-Amino-4-hydroxy-6-(erythro-1,2,3-trihydroxypropyl)dihydropteridine triphosphate + H2O -> Dihydroneopterin monophosphate + H+ + Diphosphate in the cytosol. Dihydroneopterin triphosphate pyrophosphatase (EC 3.6.1.67), encoded by WP_090759047.1 or WP_090759695.1 or WP_090759912.1 or WP_090760510.1 or WP_090762549.1 or WP_090770981.1 or WP_090772267.1.
- Dihydroneopterin monophosphate + H2O -> Dihydroneopterin + Phosphate in the cytosol. Dihydroneopterin monophosphate dephosphorylase (EC 3.6.1.-), encoded by WP_090760193.1 or WP_090762549.1 or WP_090770981.1 or WP_090771800.1.
- Dihydroneopterin <-> 6-hydroxymethyl dihydropterin + Glycolaldehyde in the cytosol. Dihydroneopterin aldolase reversible (EC 4.1.2.25), encoded by WP_090766569.1.
- 6-hydroxymethyl dihydropterin + ATP -> 6-hydroxymethyl-dihydropterin pyrophosphate + AMP + H+ in the cytosol. 6-hydroxymethyl-dihydropterin pyrophosphokinase (EC 2.7.6.3), no gene assigned.
- GTP + 3 H2O -> 2,5-Diamino-6-(ribosylamino)-4-(3H)-pyrimidinone 5'-phosphate + Formate + 2 H+ + Diphosphate in the cytosol. GTP cyclohydrolase II (25drapp) (EC 3.5.4.25), no gene assigned.
- 2,5-Diamino-6-(ribosylamino)-4-(3H)-pyrimidinone 5'-phosphate + H+ + H2O -> 5-Amino-6-(5'-phosphoribosylamino)uracil + Ammonium in the cytosol. Diaminohydroxyphosphoribosylaminopryrimidine deaminase (25drapp) (EC 3.5.4.26), encoded by WP_090771946.1.
- 5-Amino-6-(5'-phosphoribosylamino)uracil + H+ + NADPH -> 5-Amino-6-(5'-phosphoribitylamino)uracil + NADP+ in the cytosol. 5-amino-6-(5-phosphoribosylamino)uracil reductase (EC 1.1.1.193), encoded by WP_090768194.1 or WP_090771946.1.
- 5-Amino-6-(5'-phosphoribitylamino)uracil + H2O -> 4-(1-D-Ribitylamino)-5-aminouracil + Phosphate in the cytosol. Pyrimidine phosphatase (EC 3.1.3.-), no gene assigned.
- ATP + GTP -> AMP + Guanosine 3'-diphosphate 5'-triphosphate + H+ in the cytosol. GTP diphosphokinase (EC 2.7.6.5), encoded by WP_090760316.1 or WP_090762237.1.
- Guanosine 3'-diphosphate 5'-triphosphate + H2O -> GTP + Diphosphate in the cytosol. Guanosine 3'-diphosphate 5'-triphosphate 3'-diphosphatase (EC 3.1.7.2), encoded by WP_090759737.1.
- Guanosine 3'-diphosphate 5'-triphosphate + H2O -> H+ + Phosphate + Guanosine 3',5'-bis(diphosphate) in the cytosol. Guanosine-5'-triphosphate,3'-diphosphate diphosphatase (EC 3.6.1.40), encoded by WP_090759746.1.
- 4-Amino-5-hydroxymethyl-2-methylpyrimidine + ATP -> 4-Amino-2-methyl-5-phosphomethylpyrimidine + ADP + H+ in the cytosol. Hydroxymethylpyrimidine kinase (ATP) (EC 2.7.1.49), encoded by WP_090760420.1 or WP_090773547.1.
- Chorismate <-> Isochorismate in the cytosol. Isochorismate synthase (EC 5.4.4.2), encoded by WP_090765453.1.
- H2O + Isochorismate -> 2,3-Dihydro-2,3-dihydroxybenzoate + Pyruvate in the cytosol. Isochorismatase (EC 3.3.2.1), no gene assigned.
- 2,3-Dihydro-2,3-dihydroxybenzoate + NAD+ <-> 2,3-Dihydroxybenzoate + H+ + NADH in the cytosol. 2,3-dihydro-2,3-dihydroxybenzoate dehydrogenase (EC 1.3.1.28), encoded by WP_090758479.1 or WP_090763050.1 or WP_090764394.1 or WP_090770165.1.
- 2,3-Dihydroxybenzoate + ATP + H+ -> (2,3-Dihydroxybenzoyl)adenylate + Diphosphate in the cytosol. 2,3-dihydroxybenzoate adenylate synthase (EC 2.7.7.58), no gene assigned.
- 3 (2,3-Dihydroxybenzoyl)adenylate + 3 L-seryl-AMP -> 6 AMP + Enterochelin + 9 H+ in the cytosol. Enterochelin synthase, encoded by WP_090758423.1.
- 3-Methyl-2-oxobutanoate + H2O + 5,10-Methylenetetrahydrofolate -> 2-Dehydropantoate + 5,6,7,8-Tetrahydrofolate in the cytosol. 3-methyl-2-oxobutanoate hydroxymethyltransferase (EC 2.1.2.11), encoded by WP_090758361.1.
- 2-Dehydropantoate + H+ + NADPH -> NADP+ + (R)-Pantoate in the cytosol. 2-dehydropantoate 2-reductase (EC 1.1.1.169), encoded by WP_090758965.1 or WP_090760825.1 or WP_090773677.1.
- H2O + NAD+ -> AMP + 2 H+ + NMN in the cytosol. NAD diphosphatase (EC 3.6.1.9), encoded by WP_090760539.1 or WP_090773790.1.
- H2O + NMN -> H+ + Nicotinamide + Alpha-D-Ribose 5-phosphate in the cytosol. NMN nucleosidase (EC 3.2.2.14), no gene assigned.
- H2O + Nicotinamide -> Nicotinate + Ammonium in the cytosol. Nicotinamidase (EC 3.5.1.19), encoded by WP_090762776.1 or WP_090766017.1 or WP_090770500.1.
- ATP + NAD+ -> ADP + H+ + NADP+ in the cytosol. NAD kinase (EC 2.7.1.23), encoded by WP_090760893.1 or WP_090764884.1.
- H2O + NAD+ -> ADPribose + H+ + Nicotinamide in the cytosol. NAD nucleosidase (EC 3.5.1.-), no gene assigned.
- ATP + Deamino-NAD+ + Ammonium -> AMP + H+ + NAD+ + Diphosphate in the cytosol. NAD synthase (nh3) (EC 6.3.1.5), encoded by WP_090758351.1 or WP_090766223.1.
- ATP + N Ribosylnicotinamide C11H15N2O5 -> ADP + H+ + NMN in the cytosol. Ribosylnicotinamide kinase (EC 2.7.1.22), encoded by WP_090765647.1.
- ATP + H+ + L-Serine <-> Diphosphate + L-seryl-AMP in the cytosol. (L-seryl)adenylate synthase, encoded by WP_090766064.1.

Genes: WP_090762654.1, WP_090762231.1, WP_090761796.1, WP_090770102.1, WP_090764002.1, WP_090764568.1, WP_090762475.1, WP_090768194.1, WP_090771946.1, WP_090773408.1, WP_090766539.1, WP_090774106.1, WP_090773983.1, WP_090760017.1, WP_090759688.1, WP_090765196.1, WP_090774105.1, WP_090759077.1, WP_090758479.1, WP_090763050.1, WP_090764394.1, WP_090770165.1, WP_090770214.1, WP_090773480.1, WP_090759285.1, WP_090766569.1, WP_090766575.1, WP_090766705.1, WP_090762297.1, WP_090766411.1, WP_090771885.1, WP_090759886.1, WP_090769178.1, WP_090760193.1, WP_090762549.1, WP_090770981.1, WP_090771800.1, WP_090759047.1, WP_090759695.1, WP_090759912.1, WP_090760510.1, WP_090772267.1, WP_090769183.1, WP_090758965.1, WP_090760825.1, WP_090773677.1, WP_090759400.1, WP_090768294.1, WP_090773587.1, WP_090758423.1, WP_090759570.1, WP_090772777.1, WP_090767628.1, WP_090759299.1, WP_090761820.1, WP_090765597.1, WP_090773822.1, WP_090774077.1, WP_090760759.1, WP_090771231.1, WP_090772290.1, WP_090760316.1, WP_090759737.1, WP_090758580.1, WP_090771242.1, WP_090760458.1, WP_090759833.1, WP_090764120.1, WP_090766578.1, WP_090759746.1, WP_090762237.1, WP_090771240.1, WP_090760420.1, WP_090773547.1, WP_090761527.1, WP_090765453.1, WP_090758252.1, WP_090760833.1, WP_090771074.1, WP_090759402.1, WP_090768578.1, WP_090763503.1, WP_090758361.1, WP_090774119.1, WP_090760539.1, WP_090773790.1, WP_090760893.1, WP_090764884.1, WP_090758351.1, WP_090766223.1, WP_090762776.1, WP_090766017.1, WP_090770500.1, WP_090772511.1, WP_090768467.1, WP_090771523.1, WP_090766542.1, WP_090768805.1, WP_090766537.1, WP_090769761.1, WP_090771236.1, WP_090770229.1, WP_090771928.1, WP_090768231.1, WP_090760414.1, WP_090770045.1, WP_090758256.1, WP_090773177.1, WP_090771948.1, WP_090771954.1, WP_090765647.1, WP_090766064.1, WP_090773133.1, WP_090758744.1, WP_090771521.1, WP_090771616.1, WP_090774021.1, WP_090763669.1, WP_090771873.1, WP_090771877.1, WP_090762571.1, WP_090769219.1, WP_090760815.1, WP_090771883.1, WP_090770958.1, WP_090765568.1, WP_090771238.1, WP_090768238.1